5-phospho-alpha-D-ribose 1-diphosphate biosynthesis in Pedococcus bigeumensis

Class: Metabolic intermediate biosynthesis. Proteins placed by automatic annotation (unreviewed entries).

Sub-pathway: 5-phospho-alpha-D-ribose 1-diphosphate from D-ribose 5-phosphate (route I)
Step 1 of 1: ribose-phosphate diphosphokinase (EC 2.7.6.1). Genes: prs (EAH86_16595, A0A502CJM0)
  D-ribose 5-phosphate + ATP = 5-phospho-alpha-D-ribose 1-diphosphate + AMP + H(+) [RHEA:15609]
